A KEGG organism pathway
Organism: Deinococcus irradiatisoli (Prokaryotes > Bacteria > Deinococcota > Deinococcus)
Derived from the reference map by orthology, which does not show that the pathway is active here.

Reactions
* 7-Methyl-3-oxo-6-octenoyl-CoA => 5-Methylhex-4-enoyl-CoA. 7-Methyl-3-oxo-6-octenoyl-CoA + CoA <=> 5-Methylhex-4-enoyl-CoA + Acetyl-CoA (R08091, EC 2.3.1.16). Catalysed by acetyl-CoA acyltransferase: DKM44_03580, DKM44_03735.
* 5-Methyl-3-oxo-4-hexenoyl-CoA => 3-Methylcrotonyl-CoA. 5-Methyl-3-oxo-4-hexenoyl-CoA + CoA <=> 3-Methylcrotonyl-CoA + Acetyl-CoA (R08095, EC 2.3.1.16). Catalysed by acetyl-CoA acyltransferase: DKM44_03580, DKM44_03735.

The pathway described above: Pinene, camphor and geraniol degradation - Deinococcus irradiatisoli
KEGG pathway dez00907
Class: Metabolism > Metabolism of terpenoids and polyketides
